Organism: Solanum tuberosum
Source: MapMan bin assignment (PLAZA 5.0)

Genes assigned to this bin (1):
- LOC102579084 (thioredoxin F1, chloroplastic-like)

MapMan bin: Redox homeostasis > thiol-based redox regulation > thioredoxin activities > F-type thioredoxin
Identifier: 10.4.3.1
Parent bin: Redox homeostasis > thiol-based redox regulation > thioredoxin activities
